Organism: Murinocardiopsis flavida. Proteins placed by automatic annotation (unreviewed entries).

Sub-pathway: (S)-allantoin from urate
Step 1 of 3: factor independent urate hydroxylase (EC 1.7.3.3). Genes: CLV63_12053 (A0A2P8D293)
  urate + O2 + H2O = 5-hydroxyisourate + H2O2 [RHEA:21368]

Pathway: urate degradation (purine metabolism) in Murinocardiopsis flavida.
